Organism: Radiobacillus deserti. Proteins placed by automatic annotation (unreviewed entries).

Member: coproporphyrinogen III oxidase (coproporphyrin-forming) (EC 1.3.3.15). Genes: hemY (FN924_05875, A0A516KEA8)
  coproporphyrinogen III + 3 O2 = coproporphyrin III + 3 H2O2 [RHEA:43436]
Member: coproporphyrin ferrochelatase (EC 4.99.1.9). Genes: hemH (FN924_05870, A0A516KEC5)
  Fe-coproporphyrin III + 2 H(+) = coproporphyrin III + Fe(2+) [RHEA:49572]

Pathway: protoheme biosynthesis (porphyrin-containing compound metabolism) in Radiobacillus deserti.
